One subsystem of 16bestgem Ascophyllum nodosum MALE, a genome-scale metabolic model of Ascophyllum nodosum: 3 reactions and 6 genes.

- CTP + phosphocholine + H+ => CDP-choline + diphosphate in the cytosol. CTP:choline-phosphate cytidylyltransferase, encoded by A_nodosum_M_contig359_13_1.
- a 1,2-diacyl-sn-glycerol + CDP-choline <=> a phosphatidylcholine + CMP + H+ in the cytosol. diacylglycerol cholinephosphotransferase, encoded by (A_nodosum_M_contig119_42_1) or (A_nodosum_M_contig2041_2_1) or (A_nodosum_M_contig916_37_1) or (A_nodosum_M_contig265_7_1).
- a phosphatidylcholine + H2O => a phosphatidate + choline + H+ in the cytosol. N-acylphosphatidylethanolamine-specific phospholipase D, encoded by A_nodosum_M_contig1485_15_2.

Subsystem: choline biosynthesis III